One subsystem of Gut microbiome atlas model msp_1177, a genome-scale metabolic model of unclassified Ruminococcaceae (metagenomic species pangenome msp_1177): 7 reactions.
The model file names no subsystems; reactions are grouped by the subsystem or pathway that their identifiers have in BiGG, VMH, KEGG or MetaCyc, so a group may be only a fragment of its pathway.

reaction | equation | compartment | EC | gene rule | PMID
2-Acetolactate pyruvate-lyase (carboxylating) | 2 Pyruvate + H+ => CO2 + ALCTT | cytosol | 2.2.1.6, 4.1.3.18 | - | -
2,3-Dihydroxy-3-methylbutanoate hydro-lyase | 2,3-Dihydroxy-isovalerate => H2O + 3-Methyl-2-oxobutanoate | cytosol | 4.2.1.9 | - | -
N-[(R)-4'-Phosphopantothenoyl]-L-cysteine carboxy-lyase | H+ + (R)-4'-Phosphopantothenoyl-L-cysteine => CO2 + Phosphopantetheine | cytosol | 4.1.1.36 | - | -
ATP:pantetheine-4'-phosphate adenylyltransferase | ATP + Phosphopantetheine <=> PPi + Dephospho-CoA | cytosol | 2.7.7.3 | - | -
ATP:dephospho-CoA 3'-phosphotransferase | ATP + Dephospho-CoA => ADP + CoA | cytosol | 2.7.1.24 | - | -
CoA:apo-[acyl-carrier-protein] pantetheinephosphotransferase | CoA + apo-ACP => Adenosine 3-5-bisphosphate + ACP | cytosol | 2.7.8.7 | - | -
ATP:pantothenate 4'-phosphotransferase | ATP + PAN => ADP + 4-phosphopantothenate | cytosol | 2.7.1.33 | - | -

Subsystem: Pantothenate and CoA biosynthesis